Phenylacetate degradation in Zobellella endophytica

Class: Aromatic compound metabolism. Proteins placed by automatic annotation (unreviewed entries).

Member: phenylacetate--CoA ligase (EC 6.2.1.30). Genes: paaF (C7H85_09800, A0A2P7R644)
  2-phenylacetate + ATP + CoA = phenylacetyl-CoA + AMP + diphosphate [RHEA:20956]
